Organism: Litorimonas taeanensis. Proteins placed by automatic annotation (unreviewed entries).

Sub-pathway: (S)-tetrahydrodipicolinate from L-aspartate
Step 1 of 4: aspartate kinase (EC 2.7.2.4). Genes: DES40_2128 (A0A420WEC0)
  L-aspartate + ATP = 4-phospho-L-aspartate + ADP [RHEA:23776]
Step 2 of 4: aspartate-semialdehyde dehydrogenase (EC 1.2.1.11). Genes: asd (DES40_0616, A0A420WJV0)
  L-aspartate 4-semialdehyde + phosphate + NADP(+) = 4-phospho-L-aspartate + NADPH + H(+) [RHEA:24284]
Step 3 of 4: 4-hydroxy-tetrahydrodipicolinate synthase (EC 4.3.3.7). Genes: dapA (DES40_0780, A0A420WKH9)
  L-aspartate 4-semialdehyde + pyruvate = (2S,4S)-4-hydroxy-2,3,4,5-tetrahydrodipicolinate + H2O + H(+) [RHEA:34171]
Step 4 of 4: 4-hydroxy-tetrahydrodipicolinate reductase (EC 1.17.1.8). Genes: dapB (DES40_2159, A0A420WEA6)
  (S)-2,3,4,5-tetrahydrodipicolinate + NAD(+) + H2O = (2S,4S)-4-hydroxy-2,3,4,5-tetrahydrodipicolinate + NADH + H(+) [RHEA:35323]
  (S)-2,3,4,5-tetrahydrodipicolinate + NADP(+) + H2O = (2S,4S)-4-hydroxy-2,3,4,5-tetrahydrodipicolinate + NADPH + H(+) [RHEA:35331]

Sub-pathway: LL-2,6-diaminopimelate from (S)-tetrahydrodipicolinate (succinylase route)
Step 1 of 3: 2,3,4,5-tetrahydropyridine-2,6-dicarboxylate N-succinyltransferase (EC 2.3.1.117). Genes: dapD (DES40_2096, A0A420WE52)
  (S)-2,3,4,5-tetrahydrodipicolinate + succinyl-CoA + H2O = (S)-2-succinylamino-6-oxoheptanedioate + CoA [RHEA:17325]

Sub-pathway: DL-2,6-diaminopimelate from LL-2,6-diaminopimelate
Step 1 of 1: diaminopimelate epimerase (EC 5.1.1.7). Genes: dapF (DES40_1677, A0A420WDD5)
  (2S,6S)-2,6-diaminopimelate = meso-2,6-diaminopimelate [RHEA:15393]

Sub-pathway: L-lysine from DL-2,6-diaminopimelate
Step 1 of 1: diaminopimelate decarboxylase (EC 4.1.1.20). Genes: lysA (DES40_1651, A0A420WD17)
  meso-2,6-diaminopimelate + H(+) = L-lysine + CO2 [RHEA:15101]

Pathway: L-lysine biosynthesis via DAP pathway (amino-acid biosynthesis) in Litorimonas taeanensis.
